# Fatty acid degradation - Alcanivorax borkumensis
KEGG pathway abo00071
Organism: Alcanivorax borkumensis (Prokaryotes > Bacteria > other Gammaproteobacteria > Alcanivorax)
Genes are placed on KEGG's reference pathway by orthology. The organism may not use every step.
Class: Metabolism > Lipid metabolism

[beta-Oxidation (module M00087, complete in this genome)]
Step 1: Palmitoyl-CoA => trans-Hexadec-2-enoyl-CoA. Palmitoyl-CoA + FAD <=> trans-Hexadec-2-enoyl-CoA + FADH2 (R01279, EC 1.3.8.7, 1.3.8.8, 1.3.99.-). Catalysed by acyl-CoA dehydrogenase: ABO_0957, ABO_1264, ABO_1702, ABO_1772, ABO_2533; long-chain-acyl-CoA dehydrogenase: ABO_0571, ABO_2662; acyl-CoA dehydrogenase: fadE (ABO_1121), ABO_2453.
Step 2: trans-Hexadec-2-enoyl-CoA <=> (S)-3-Hydroxyhexadecanoyl-CoA. (S)-3-Hydroxyhexadecanoyl-CoA <=> trans-Hexadec-2-enoyl-CoA + H2O (R04738, EC 4.2.1.17). Catalysed by 3-hydroxyacyl-CoA dehydrogenase / enoyl-CoA hydratase / 3-hydroxybutyryl-CoA epimerase: fadB (ABO_1566); 3-hydroxyacyl-CoA dehydrogenase / enoyl-CoA hydratase / 3-hydroxybutyryl-CoA epimerase / enoyl-CoA isomerase: fadB2 (ABO_1652).
Step 3: (S)-3-Hydroxyhexadecanoyl-CoA <=> 3-Oxopalmitoyl-CoA. (S)-3-Hydroxyhexadecanoyl-CoA + NAD+ <=> 3-Oxopalmitoyl-CoA + NADH + H+ (R04737, EC 1.1.1.35). Catalysed by 3-hydroxyacyl-CoA dehydrogenase / enoyl-CoA hydratase / 3-hydroxybutyryl-CoA epimerase: fadB; 3-hydroxyacyl-CoA dehydrogenase / enoyl-CoA hydratase / 3-hydroxybutyryl-CoA epimerase / enoyl-CoA isomerase: fadB2.
Step 4: 3-Oxopalmitoyl-CoA <=> Tetradecanoyl-CoA + Acetyl-CoA. Tetradecanoyl-CoA + Acetyl-CoA <=> CoA + 3-Oxopalmitoyl-CoA (R03991, EC 2.3.1.16). Catalysed by acetyl-CoA acyltransferase: fadA1 (ABO_0253), fadA2 (ABO_1653), fadA3 (ABO_2452).
Step 5: Tetradecanoyl-CoA => trans-Tetradec-2-enoyl-CoA. Tetradecanoyl-CoA + FAD <=> trans-Tetradec-2-enoyl-CoA + FADH2 (R03990, EC 1.3.8.7, 1.3.8.8, 1.3.99.-). Catalysed by acyl-CoA dehydrogenase: ABO_0957, ABO_1264, ABO_1702, ABO_1772, ABO_2533; long-chain-acyl-CoA dehydrogenase: ABO_0571, ABO_2662; acyl-CoA dehydrogenase: fadE, ABO_2453.
Step 6: trans-Tetradec-2-enoyl-CoA <=> (S)-3-Hydroxytetradecanoyl-CoA. (S)-3-Hydroxytetradecanoyl-CoA <=> trans-Tetradec-2-enoyl-CoA + H2O (R04740, EC 4.2.1.17). Catalysed by 3-hydroxyacyl-CoA dehydrogenase / enoyl-CoA hydratase / 3-hydroxybutyryl-CoA epimerase: fadB; 3-hydroxyacyl-CoA dehydrogenase / enoyl-CoA hydratase / 3-hydroxybutyryl-CoA epimerase / enoyl-CoA isomerase: fadB2.
Step 7: (S)-3-Hydroxytetradecanoyl-CoA <=> 3-Oxotetradecanoyl-CoA. (S)-3-Hydroxytetradecanoyl-CoA + NAD+ <=> 3-Oxotetradecanoyl-CoA + NADH (R04739, EC 1.1.1.35). Catalysed by 3-hydroxyacyl-CoA dehydrogenase / enoyl-CoA hydratase / 3-hydroxybutyryl-CoA epimerase: fadB; 3-hydroxyacyl-CoA dehydrogenase / enoyl-CoA hydratase / 3-hydroxybutyryl-CoA epimerase / enoyl-CoA isomerase: fadB2.
Step 8: 3-Oxotetradecanoyl-CoA <=> Lauroyl-CoA + Acetyl-CoA. Lauroyl-CoA + Acetyl-CoA <=> CoA + 3-Oxotetradecanoyl-CoA (R03858, EC 2.3.1.16). Catalysed by acetyl-CoA acyltransferase: fadA1, fadA2, fadA3.
Step 9: Lauroyl-CoA => 2-trans-Dodecenoyl-CoA. Lauroyl-CoA + FAD <=> 2-trans-Dodecenoyl-CoA + FADH2 (R03857, EC 1.3.8.7, 1.3.8.8, 1.3.99.-). Catalysed by acyl-CoA dehydrogenase: ABO_0957, ABO_1264, ABO_1702, ABO_1772, ABO_2533; long-chain-acyl-CoA dehydrogenase: ABO_0571, ABO_2662; acyl-CoA dehydrogenase: fadE, ABO_2453.
Step 10: 2-trans-Dodecenoyl-CoA <=> (S)-3-Hydroxydodecanoyl-CoA. (S)-3-Hydroxydodecanoyl-CoA <=> 2-trans-Dodecenoyl-CoA + H2O (R04170, EC 4.2.1.17). Catalysed by 3-hydroxyacyl-CoA dehydrogenase / enoyl-CoA hydratase / 3-hydroxybutyryl-CoA epimerase: fadB; 3-hydroxyacyl-CoA dehydrogenase / enoyl-CoA hydratase / 3-hydroxybutyryl-CoA epimerase / enoyl-CoA isomerase: fadB2.
Step 11: (S)-3-Hydroxydodecanoyl-CoA <=> 3-Oxododecanoyl-CoA. (S)-3-Hydroxydodecanoyl-CoA + NAD+ <=> 3-Oxododecanoyl-CoA + NADH + H+ (R04741, EC 1.1.1.35). Catalysed by 3-hydroxyacyl-CoA dehydrogenase / enoyl-CoA hydratase / 3-hydroxybutyryl-CoA epimerase: fadB; 3-hydroxyacyl-CoA dehydrogenase / enoyl-CoA hydratase / 3-hydroxybutyryl-CoA epimerase / enoyl-CoA isomerase: fadB2.
Step 12: 3-Oxododecanoyl-CoA <=> Decanoyl-CoA + Acetyl-CoA. Decanoyl-CoA + Acetyl-CoA <=> CoA + 3-Oxododecanoyl-CoA (R04742, EC 2.3.1.16). Catalysed by acetyl-CoA acyltransferase: fadA1, fadA2, fadA3.
Step 13: Decanoyl-CoA => trans-Dec-2-enoyl-CoA. Decanoyl-CoA + FAD <=> trans-Dec-2-enoyl-CoA + FADH2 (R04754, EC 1.3.8.7, 1.3.8.8, 1.3.99.-). Catalysed by acyl-CoA dehydrogenase: ABO_0957, ABO_1264, ABO_1702, ABO_1772, ABO_2533; long-chain-acyl-CoA dehydrogenase: ABO_0571, ABO_2662; acyl-CoA dehydrogenase: fadE, ABO_2453.
Step 14: trans-Dec-2-enoyl-CoA <=> (S)-Hydroxydecanoyl-CoA. (S)-Hydroxydecanoyl-CoA <=> trans-Dec-2-enoyl-CoA + H2O (R04744, EC 4.2.1.17). Catalysed by 3-hydroxyacyl-CoA dehydrogenase / enoyl-CoA hydratase / 3-hydroxybutyryl-CoA epimerase: fadB; 3-hydroxyacyl-CoA dehydrogenase / enoyl-CoA hydratase / 3-hydroxybutyryl-CoA epimerase / enoyl-CoA isomerase: fadB2.
Step 15: (S)-Hydroxydecanoyl-CoA <=> 3-Oxodecanoyl-CoA. Reaction R04743. No gene is listed for this step.
Step 16: 3-Oxodecanoyl-CoA <=> Octanoyl-CoA + Acetyl-CoA. Octanoyl-CoA + Acetyl-CoA <=> CoA + 3-Oxodecanoyl-CoA (R03778, EC 2.3.1.16). Catalysed by acetyl-CoA acyltransferase: fadA1, fadA2, fadA3.
Step 17: Octanoyl-CoA => trans-Oct-2-enoyl-CoA. Octanoyl-CoA + FAD <=> trans-Oct-2-enoyl-CoA + FADH2 (R03777, EC 1.3.8.7, 1.3.8.8, 1.3.99.-). Catalysed by acyl-CoA dehydrogenase: ABO_0957, ABO_1264, ABO_1702, ABO_1772, ABO_2533; long-chain-acyl-CoA dehydrogenase: ABO_0571, ABO_2662; acyl-CoA dehydrogenase: fadE, ABO_2453.
Step 18: trans-Oct-2-enoyl-CoA <=> (S)-3-Hydroxyoctanoyl-CoA. (S)-3-Hydroxyoctanoyl-CoA <=> trans-Oct-2-enoyl-CoA + H2O (R04746, EC 4.2.1.17). Catalysed by 3-hydroxyacyl-CoA dehydrogenase / enoyl-CoA hydratase / 3-hydroxybutyryl-CoA epimerase: fadB; 3-hydroxyacyl-CoA dehydrogenase / enoyl-CoA hydratase / 3-hydroxybutyryl-CoA epimerase / enoyl-CoA isomerase: fadB2.
Step 19: (S)-3-Hydroxyoctanoyl-CoA <=> 3-Oxooctanoyl-CoA. (S)-3-Hydroxyoctanoyl-CoA + NAD+ <=> 3-Oxooctanoyl-CoA + NADH + H+ (R04745, EC 1.1.1.35). Catalysed by 3-hydroxyacyl-CoA dehydrogenase / enoyl-CoA hydratase / 3-hydroxybutyryl-CoA epimerase: fadB; 3-hydroxyacyl-CoA dehydrogenase / enoyl-CoA hydratase / 3-hydroxybutyryl-CoA epimerase / enoyl-CoA isomerase: fadB2.
Step 20: 3-Oxooctanoyl-CoA <=> Hexanoyl-CoA + Acetyl-CoA. Hexanoyl-CoA + Acetyl-CoA <=> CoA + 3-Oxooctanoyl-CoA (R04747, EC 2.3.1.16). Catalysed by acetyl-CoA acyltransferase: fadA1, fadA2, fadA3.
Step 21: Hexanoyl-CoA => trans-Hex-2-enoyl-CoA. Hexanoyl-CoA + FAD <=> trans-Hex-2-enoyl-CoA + FADH2 (R04751, EC 1.3.8.7, 1.3.8.8, 1.3.99.-). Catalysed by acyl-CoA dehydrogenase: ABO_0957, ABO_1264, ABO_1702, ABO_1772, ABO_2533; long-chain-acyl-CoA dehydrogenase: ABO_0571, ABO_2662; acyl-CoA dehydrogenase: fadE, ABO_2453.
Step 22: trans-Hex-2-enoyl-CoA <=> (S)-Hydroxyhexanoyl-CoA. (S)-Hydroxyhexanoyl-CoA <=> trans-Hex-2-enoyl-CoA + H2O (R04749, EC 4.2.1.17). Catalysed by 3-hydroxyacyl-CoA dehydrogenase / enoyl-CoA hydratase / 3-hydroxybutyryl-CoA epimerase: fadB; 3-hydroxyacyl-CoA dehydrogenase / enoyl-CoA hydratase / 3-hydroxybutyryl-CoA epimerase / enoyl-CoA isomerase: fadB2.
Step 23: (S)-Hydroxyhexanoyl-CoA <=> 3-Oxohexanoyl-CoA. (S)-Hydroxyhexanoyl-CoA + NAD+ <=> 3-Oxohexanoyl-CoA + NADH + H+ (R04748, EC 1.1.1.35). Catalysed by 3-hydroxyacyl-CoA dehydrogenase / enoyl-CoA hydratase / 3-hydroxybutyryl-CoA epimerase: fadB; 3-hydroxyacyl-CoA dehydrogenase / enoyl-CoA hydratase / 3-hydroxybutyryl-CoA epimerase / enoyl-CoA isomerase: fadB2.
Step 24: 3-Oxohexanoyl-CoA <=> Butanoyl-CoA + Acetyl-CoA. Acetyl-CoA + Butanoyl-CoA <=> CoA + 3-Oxohexanoyl-CoA (R01177, EC 2.3.1.16, 2.3.1.9). Catalysed by acetyl-CoA C-acetyltransferase: fadAx (ABO_0648), fadA (ABO_1567), ABO_1712, fadA1; acetyl-CoA acyltransferase: fadA1, fadA2, fadA3.
Step 25: Butanoyl-CoA => Crotonoyl-CoA. Butanoyl-CoA + FAD <=> FADH2 + Crotonoyl-CoA (R01175, EC 1.3.8.7, 1.3.99.-). Catalysed by acyl-CoA dehydrogenase: ABO_0957, ABO_1264, ABO_1702, ABO_1772, ABO_2533; acyl-CoA dehydrogenase: fadE, ABO_2453.
Step 26: Crotonoyl-CoA <=> (S)-3-Hydroxybutanoyl-CoA. (S)-3-Hydroxybutanoyl-CoA <=> Crotonoyl-CoA + H2O (R03026, EC 4.2.1.17). Catalysed by 3-hydroxyacyl-CoA dehydrogenase / enoyl-CoA hydratase / 3-hydroxybutyryl-CoA epimerase: fadB; 3-hydroxyacyl-CoA dehydrogenase / enoyl-CoA hydratase / 3-hydroxybutyryl-CoA epimerase / enoyl-CoA isomerase: fadB2.
Step 27: (S)-3-Hydroxybutanoyl-CoA <=> Acetoacetyl-CoA. (S)-3-Hydroxybutanoyl-CoA + NAD+ <=> Acetoacetyl-CoA + NADH + H+ (R01975, EC 1.1.1.35). Catalysed by 3-hydroxyacyl-CoA dehydrogenase / enoyl-CoA hydratase / 3-hydroxybutyryl-CoA epimerase: fadB; 3-hydroxyacyl-CoA dehydrogenase / enoyl-CoA hydratase / 3-hydroxybutyryl-CoA epimerase / enoyl-CoA isomerase: fadB2.
Step 28: Acetoacetyl-CoA <=> Acetyl-CoA. 2 Acetyl-CoA <=> CoA + Acetoacetyl-CoA (R00238, EC 2.3.1.16, 2.3.1.9). Catalysed by acetyl-CoA C-acetyltransferase: fadAx, fadA, ABO_1712, fadA1; acetyl-CoA acyltransferase: fadA1, fadA2, fadA3.

[Further reactions]
* Hexadecanoic acid <=> Palmitoyl-CoA. ATP + Hexadecanoic acid + CoA <=> AMP + Palmitoyl-CoA + Diphosphate (R01280, EC 6.2.1.3). Catalysed by long-chain-fatty-acid---CoA ligase: fadD (ABO_0367).
* (S)-3-Hydroxybutanoyl-CoA <=> (R)-3-Hydroxybutanoyl-CoA (R03276, EC 5.1.2.3). Catalysed by 3-hydroxyacyl-CoA dehydrogenase / enoyl-CoA hydratase / 3-hydroxybutyryl-CoA epimerase: fadB; 3-hydroxyacyl-CoA dehydrogenase / enoyl-CoA hydratase / 3-hydroxybutyryl-CoA epimerase / enoyl-CoA isomerase: fadB2.
* Glutaryl-CoA => Crotonoyl-CoA. Glutaryl-CoA + FAD <=> FADH2 + Crotonoyl-CoA + CO2 (R02487, EC 1.3.8.6). Catalysed by glutaryl-CoA dehydrogenase: gcdH (ABO_0984).
* cis,cis-3,6-Dodecadienoyl-CoA <=> trans,cis-Lauro-2,6-dienoyl-CoA (R04756, EC 5.3.3.8). Catalysed by 3-hydroxyacyl-CoA dehydrogenase / enoyl-CoA hydratase / 3-hydroxybutyryl-CoA epimerase / enoyl-CoA isomerase: fadB2.
* Primary alcohol <=> Aldehyde. Primary alcohol + NAD+ <=> Aldehyde + NADH + H+ (R00623, EC 1.1.1.1). Catalysed by S-(hydroxymethyl)glutathione dehydrogenase / alcohol dehydrogenase: adhC (ABO_0117).
* Aldehyde <=> Fatty acid. Aldehyde + NAD+ + H2O <=> Fatty acid + NADH + H+ (R00631, EC 1.2.1.3). Catalysed by aldehyde dehydrogenase (NAD+): aldh1 (ABO_0962), alkH (ABO_2709).
* Fatty acid => omega-Hydroxy fatty acid. Fatty acid + Oxygen + 2 Reduced rubredoxin + 2 H+ <=> omega-Hydroxy fatty acid + 2 Oxidized rubredoxin + H2O (R01347, EC 1.14.15.3). Catalysed by alkane 1-monooxygenase: alkB2 (ABO_0122), alkB1 (ABO_2707).
* Oxidized rubredoxin => Reduced rubredoxin. 2 Reduced rubredoxin + NAD+ + H+ <=> 2 Oxidized rubredoxin + NADH (R02000, EC 1.18.1.1, 1.18.1.3). Catalysed by 3-phenylpropionate/trans-cinnamate dioxygenase ferredoxin reductase component: ABO_0203; rubredoxin---NAD+ reductase: rubB (ABO_0162).
* Reduced rubredoxin + Alkane => Primary alcohol + Oxidized rubredoxin. Alkane + 2 Reduced rubredoxin + Oxygen + 2 H+ <=> 2 Oxidized rubredoxin + Primary alcohol + H2O (R02281, EC 1.14.15.3). Catalysed by alkane 1-monooxygenase: alkB2, alkB1.

[Modules complete in this genome]
* beta-Oxidation, acyl-CoA synthesis (M00086)
* beta-Oxidation (M00087)
